Urea cycle in Fluviicoccus keumensis

Class: Nitrogen metabolism. Proteins placed by automatic annotation (unreviewed entries).

Sub-pathway: L-ornithine and urea from L-arginine
Step 1 of 1: arginase (EC 3.5.3.1). Genes: EV700_2089 (A0A4Q7Z4J3)
  L-arginine + H2O = urea + L-ornithine [RHEA:20569]
